Tetrahydrofolate interconversion in Acidiferrobacter thiooxydans

Class: One-carbon metabolism. Proteins placed by automatic annotation (unreviewed entries).

Member: glycine hydroxymethyltransferase (EC 2.1.2.1). Genes: glyA (C4900_04710, A0A1C2G1Q0)
  (6R)-5,10-methylene-5,6,7,8-tetrahydrofolate + glycine + H2O = (6S)-5,6,7,8-tetrahydrofolate + L-serine [RHEA:15481]
Member: methylenetetrahydrofolate reductase (NADH) (EC 1.5.1.54); methylenetetrahydrofolate reductase [NAD(P)H] (EC 1.5.1.20). Genes: metF (C4900_00645, A0A1C2G404)
  (6S)-5-methyl-5,6,7,8-tetrahydrofolate + NAD(+) = (6R)-5,10-methylene-5,6,7,8-tetrahydrofolate + NADH + H(+) [RHEA:19821]
Member: methylenetetrahydrofolate dehydrogenase (NADP(+)) (EC 1.5.1.5); methenyltetrahydrofolate cyclohydrolase (EC 3.5.4.9). Genes: folD (C4900_09380, A0A1C2FY76)
  (6R)-5,10-methylene-5,6,7,8-tetrahydrofolate + NADP(+) = (6R)-5,10-methenyltetrahydrofolate + NADPH [RHEA:22812]
  (6R)-5,10-methenyltetrahydrofolate + H2O = (6R)-10-formyltetrahydrofolate + H(+) [RHEA:23700]
